L-kynurenine degradation in Arthrobacter psychrochitiniphilus

Class: Amino-acid degradation. Proteins placed by automatic annotation (unreviewed entries).

Sub-pathway: L-alanine and anthranilate from L-kynurenine
Step 1 of 1: kynureninase (EC 3.7.1.3). Genes: CVS29_16415 (A0A2V3DN70)
  L-kynurenine + H2O = anthranilate + L-alanine + H(+) [RHEA:16813]
  3-hydroxy-L-kynurenine + H2O = 3-hydroxyanthranilate + L-alanine + H(+) [RHEA:25143]
